Pathway: Aminoacyl-tRNA biosynthesis - Halovivax ruber
KEGG pathway hru00970
Organism: Halovivax ruber (Prokaryotes > Archaea > Methanobacteriota > Halovivax)
Projected from a reference pathway through KEGG orthologs, so not all of it need apply to this organism.
Class: Genetic Information Processing > Translation

Reactions:
  L-Tyrosine => L-Tyrosyl-tRNA(Tyr). ATP + L-Tyrosine + tRNA(Tyr) <=> AMP + Diphosphate + L-Tyrosyl-tRNA(Tyr) (R02918, EC 6.1.1.1). Catalysed by tyrosyl-tRNA synthetase: Halru_1499.
  L-Alanine => L-Alanyl-tRNA. ATP + L-Alanine + tRNA(Ala) <=> AMP + Diphosphate + L-Alanyl-tRNA (R03038, EC 6.1.1.7). Catalysed by alanyl-tRNA synthetase: Halru_0073, Halru_2290.
  L-Arginine => L-Arginyl-tRNA(Arg). ATP + L-Arginine + tRNA(Arg) <=> AMP + Diphosphate + L-Arginyl-tRNA(Arg) (R03646, EC 6.1.1.19). Catalysed by arginyl-tRNA synthetase: Halru_2567.
  L-Aspartate => L-Aspartyl-tRNA(Asn). ATP + L-Aspartate + tRNA(Asn) <=> AMP + Diphosphate + L-Aspartyl-tRNA(Asn) (R03647, EC 6.1.1.23). Catalysed by nondiscriminating aspartyl-tRNA synthetase: Halru_0012, Halru_1156.
  L-Asparaginyl-tRNA(Asn) => L-Aspartyl-tRNA(Asn). L-Asparaginyl-tRNA(Asn) + L-Glutamate + Orthophosphate + ADP <=> L-Aspartyl-tRNA(Asn) + L-Glutamine + ATP + H2O (R04212, EC 6.3.5.6). Catalysed by aspartyl-tRNA(Asn)/glutamyl-tRNA(Gln) amidotransferase subunit A: Halru_1132; aspartyl-tRNA(Asn)/glutamyl-tRNA(Gln) amidotransferase subunit B: Halru_1107; aspartyl-tRNA(Asn)/glutamyl-tRNA(Gln) amidotransferase subunit C: Halru_1133.
  L-Cysteine => L-Cysteinyl-tRNA(Cys). ATP + L-Cysteine + tRNA(Cys) <=> AMP + Diphosphate + L-Cysteinyl-tRNA(Cys) (R03650, EC 6.1.1.16). Catalysed by cysteinyl-tRNA synthetase: Halru_1363.
  Glutaminyl-tRNA => L-Glutamyl-tRNA(Gln). Glutaminyl-tRNA + L-Glutamate + Orthophosphate + ADP <=> L-Glutamyl-tRNA(Gln) + L-Glutamine + ATP + H2O (R03905, EC 6.3.5.7). Catalysed by aspartyl-tRNA(Asn)/glutamyl-tRNA(Gln) amidotransferase subunit A: Halru_1132; aspartyl-tRNA(Asn)/glutamyl-tRNA(Gln) amidotransferase subunit B: Halru_1107; aspartyl-tRNA(Asn)/glutamyl-tRNA(Gln) amidotransferase subunit C: Halru_1133; glutamyl-tRNA(Gln) amidotransferase subunit E: Halru_1369; glutamyl-tRNA(Gln) amidotransferase subunit D: Halru_0724.
  Glycine => Glycyl-tRNA(Gly). ATP + Glycine + tRNA(Gly) <=> AMP + Diphosphate + Glycyl-tRNA(Gly) (R03654, EC 6.1.1.14). Catalysed by glycyl-tRNA synthetase: Halru_3103.
  L-Histidine => L-Histidyl-tRNA(His). ATP + L-Histidine + tRNA(His) <=> AMP + Diphosphate + L-Histidyl-tRNA(His) (R03655, EC 6.1.1.21). Catalysed by histidyl-tRNA synthetase: Halru_0109.
  L-Isoleucine => L-Isoleucyl-tRNA(Ile). ATP + L-Isoleucine + tRNA(Ile) <=> AMP + Diphosphate + L-Isoleucyl-tRNA(Ile) (R03656, EC 6.1.1.5). Catalysed by isoleucyl-tRNA synthetase: Halru_3155.
  L-Leucine => L-Leucyl-tRNA. ATP + L-Leucine + tRNA(Leu) <=> AMP + Diphosphate + L-Leucyl-tRNA (R03657, EC 6.1.1.4). Catalysed by leucyl-tRNA synthetase: Halru_2698.
  L-Lysine => L-Lysyl-tRNA. ATP + L-Lysine + tRNA(Lys) <=> AMP + Diphosphate + L-Lysyl-tRNA (R03658, EC 6.1.1.6). Catalysed by lysyl-tRNA synthetase, class I: Halru_2779.
  L-Methionine => L-Methionyl-tRNA. ATP + L-Methionine + tRNA(Met) <=> AMP + Diphosphate + L-Methionyl-tRNA (R03659, EC 6.1.1.10). Catalysed by methionyl-tRNA synthetase: Halru_1119.
  L-Methionyl-tRNA + 10-Formyltetrahydrofolate <=> Tetrahydrofolate + N-Formylmethionyl-tRNA (R03940, EC 2.1.2.9). Catalysed by methionyl-tRNA formyltransferase: Halru_0627.
  L-Phenylalanine => L-Phenylalanyl-tRNA(Phe). ATP + L-Phenylalanine + tRNA(Phe) <=> AMP + Diphosphate + L-Phenylalanyl-tRNA(Phe) (R03660, EC 6.1.1.20). Catalysed by phenylalanyl-tRNA synthetase alpha chain: Halru_2705; phenylalanyl-tRNA synthetase beta chain: Halru_2704.
  L-Proline => L-Prolyl-tRNA(Pro). ATP + L-Proline + tRNA(Pro) <=> AMP + Diphosphate + L-Prolyl-tRNA(Pro) (R03661, EC 6.1.1.15). Catalysed by prolyl-tRNA synthetase: Halru_2400.
  L-Serine => L-Seryl-tRNA(Ser). ATP + L-Serine + tRNA(Ser) <=> AMP + Diphosphate + L-Seryl-tRNA(Ser) (R03662, EC 6.1.1.11). Catalysed by seryl-tRNA synthetase: Halru_2649.
  L-Threonine => L-Threonyl-tRNA(Thr). ATP + L-Threonine + tRNA(Thr) <=> AMP + Diphosphate + L-Threonyl-tRNA(Thr) (R03663, EC 6.1.1.3). Catalysed by threonyl-tRNA synthetase: Halru_2247.
  L-Tryptophan => L-Tryptophanyl-tRNA(Trp). ATP + L-Tryptophan + tRNA(Trp) <=> AMP + Diphosphate + L-Tryptophanyl-tRNA(Trp) (R03664, EC 6.1.1.2). Catalysed by tryptophanyl-tRNA synthetase: Halru_0145, Halru_0186.
  L-Valine => L-Valyl-tRNA(Val). ATP + L-Valine + tRNA(Val) <=> AMP + Diphosphate + L-Valyl-tRNA(Val) (R03665, EC 6.1.1.9). Catalysed by valyl-tRNA synthetase: Halru_2186.
  L-Aspartate => L-Aspartyl-tRNA(Asp). tRNA(Asp) + L-Aspartate + ATP <=> L-Aspartyl-tRNA(Asp) + Diphosphate + AMP (R05577, EC 6.1.1.23). Catalysed by nondiscriminating aspartyl-tRNA synthetase: Halru_0012, Halru_1156.
  L-Glutamate => L-Glutamyl-tRNA(Glu). tRNA(Glu) + L-Glutamate + ATP <=> L-Glutamyl-tRNA(Glu) + Diphosphate + AMP (R05578, EC 6.1.1.17). Catalysed by glutamyl-tRNA synthetase: Halru_1735.
  L-Serine => L-Seryl-tRNA(Sec). ATP + L-Serine + tRNA(Sec) <=> AMP + Diphosphate + L-Seryl-tRNA(Sec) (R08218, EC 6.1.1.11). Catalysed by seryl-tRNA synthetase: Halru_2649.

Other genes on the map:
  Halru_2416: tRNA-Ala [K14218]
  Halru_0177: tRNA-Ala [K14218]
  Halru_1721: tRNA-Ala [K14218]
  Halru_0829: tRNA-Ala [K14218]
  Halru_0926: tRNA-Arg [K14219]
  Halru_1300: tRNA-Arg [K14219]
  Halru_2784: tRNA-Arg [K14219]
  Halru_0362: tRNA-Arg [K14219]
  Halru_2790: tRNA-Asn [K14220]
  Halru_0462: tRNA-Asp [K14221]
  Halru_0180: tRNA-Cys [K14222]
  Halru_3182: tRNA-Gln [K14223]
  Halru_1187: tRNA-Gln [K14223]
  Halru_1723: tRNA-Glu [K14224]
  Halru_1438: tRNA-Glu [K14224]
  Halru_0523: tRNA-Gly [K14225]
  Halru_1964: tRNA-Gly [K14225]
  Halru_0761: tRNA-Gly [K14225]
  Halru_0435: tRNA-OTHER [K14226]
  Halru_1196: tRNA-Ile [K14227]
  Halru_2292: tRNA-Leu [K14228]
  Halru_0956: tRNA-Leu [K14228]
  Halru_1749: tRNA-Leu [K14228]
  Halru_2173: tRNA-Leu [K14228]
  Halru_1431: tRNA-Leu [K14228]
  Halru_0184: tRNA-Lys [K14229]
  Halru_1403: tRNA-Lys [K14229]
  Halru_1073: tRNA-Met [K14230]
  Halru_2107: tRNA-Met [K14230]
  Halru_2793: tRNA-Met [K14230]
  Halru_2619: tRNA-Phe [K14231]
  Halru_2057: tRNA-Pro [K14232]
  Halru_2511: tRNA-Pro [K14232]
  Halru_2636: tRNA-Pro [K14232]
  Halru_1546: tRNA-Ser [K14233]
  Halru_2678: tRNA-Ser [K14233]
  Halru_1754: tRNA-Ser [K14233]
  Halru_1886: tRNA-Ser [K14233]
  Halru_0518: tRNA-Thr [K14234]
  Halru_1984: tRNA-Thr [K14234]
  Halru_1466: tRNA-Trp [K14235]
  Halru_2387: tRNA-Tyr [K14236]
  Halru_2120: tRNA-Val [K14237]
  Halru_2607: tRNA-Val [K14237]
  Halru_1651: tRNA-Val [K14237]
